RHOQ: predicted functional interactions
Reactome functional interaction network. Organism: Homo sapiens.

RHOQ has a predicted functional interaction (classifier score) with AKT2 (0.92), ARHGEF7 (0.92), CDC42BPB (0.91), FCHO2 (0.89), FNBP1 (0.91), IQGAP2 (0.94), LLGL1 (0.89), MARCKS (0.89), OSBPL8 (0.92), PACSIN2 (0.89), PACSIN3 (0.89), PAK2 (0.96), PAK4 (0.96), PIP5K1A (0.89), PLD1 (0.92), RAB1A (0.92), RAP1B (0.94), RASAL2 (0.92), RHOA (0.92), RHOB (0.92), RHOD (0.92), RHOF (0.98), RRAS2 (0.95), SRGAP2 (0.89), SYDE1 (0.91), YWHAE (0.89).